MapMan bin: Coenzyme metabolism > chlorophyll metabolism > chlorophyll biosynthesis > magnesium-chelatase complex
Species: Acer truncatum
Database: MapMan bin assignment (PLAZA 5.0)
Identifier: 7.13.1.1
Parent bin: Coenzyme metabolism > chlorophyll metabolism > chlorophyll biosynthesis
Child terms with annotated genes: Coenzyme metabolism > chlorophyll metabolism > chlorophyll biosynthesis > magnesium-chelatase complex > component CHLD (1); Coenzyme metabolism > chlorophyll metabolism > chlorophyll biosynthesis > magnesium-chelatase complex > component CHLH (1); Coenzyme metabolism > chlorophyll metabolism > chlorophyll biosynthesis > magnesium-chelatase complex > component CHLI (1); Coenzyme metabolism > chlorophyll metabolism > chlorophyll biosynthesis > magnesium-chelatase complex > accessory component GUN4 (1)

Coenzyme metabolism > chlorophyll metabolism > chlorophyll biosynthesis > magnesium-chelatase complex > component CHLD (1):
- Atru.chr3.2626

Coenzyme metabolism > chlorophyll metabolism > chlorophyll biosynthesis > magnesium-chelatase complex > component CHLH (1):
- Atru.chr1.1096

Coenzyme metabolism > chlorophyll metabolism > chlorophyll biosynthesis > magnesium-chelatase complex > component CHLI (1):
Atru.chr10.1729

Coenzyme metabolism > chlorophyll metabolism > chlorophyll biosynthesis > magnesium-chelatase complex > accessory component GUN4 (1):
Atru.chr3.1492
